Klebsiella pneumoniae E17KP0019

Carbohydrate-active enzymes of this genome, by CAZy family (locus or protein name [GenBank protein]).
Taxonomy ID: 573
Lineage: cellular organisms; Bacteria; Pseudomonadati; Pseudomonadota; Gammaproteobacteria; Enterobacterales; Enterobacteriaceae; Klebsiella; complex; Klebsiella pneumoniae
Glycoside Hydrolases (GH) in 71 proteins; GlycosylTransferases (GT) in 51 proteins; Polysaccharide Lyases (PL) in 1 proteins; Carbohydrate Esterases (CE) in 5 proteins; Carbohydrate-Binding Modules (CBM) in 15 proteins

GH1
  HJX55_06655 [QJI94335.1]
  HJX55_08350 (AscB) [QJI94640.1]
  HJX55_04425 [QJI93921.1]
  HJX55_05430 [QJI94113.1]
  HJX55_03990 [QJI93844.1]
  HJX55_11950 [QJI95282.1]
  HJX55_13320 [QJI95534.1]
  HJX55_05515 [QJI94130.1]
  HJX55_17515 [QJI96301.1]
GH2
  HJX55_26910 (LacZ) [QJI98267.1]
  HJX55_13885 [QJI95637.1]
  HJX55_28165 (LacZ) [QJI98492.1]
GH3
  HJX55_08385 (BglX) [QJI94647.1]
  HJX55_16185 (NagZ) [QJI96060.1]
GH4
  HJX55_00480 [QJI93184.1]
  HJX55_00105 [QJI93117.1]
  HJX55_24265 [QJI97534.1]
  HJX55_23520 [QJI97398.1]
  HJX55_15485 [QJI95928.1]
  HJX55_13440 [QJI95556.1]
GH5+CBM35
  HJX55_05425 [QJI94112.1]
GH8
  HJX55_01190 (BcsZ) [QJI93315.1]
  HJX55_01150 [QJI93308.1]
GH13
  HJX55_12615 [QJI95407.1]
  HJX55_09185 (AmyA) [QJI94790.1]
  HJX55_00905 [QJI93264.1]
  HJX55_23510 (TreC) [QJI97396.1]
GH18
  HJX55_15660 [QJI95963.1]
GH19
  HJX55_07445 [QJI94467.1]
GH23
  HJX55_03645 (MltC) [QJI93779.1]
  HJX55_06340 (MltF) [QJI94275.1]
  HJX55_09805 (EmtA) [QJI94901.1]
  HJX55_22365 (SltY) [QJI97192.1]
  HJX55_24575 [QJI97593.1]
GH23+CBM50+CBM50
  HJX55_21110 (MltD) [QJI96963.1]
GH24
  HJX55_10125 [QJI94960.1]
GH31
  HJX55_00470 (YicI) [QJI93182.1]
  HJX55_17490 [QJI96296.1]
GH32
  HJX55_19330 [QJI96629.1]
  HJX55_04365 [QJI97934.1]
GH36
  HJX55_25810 [QJI97810.1]
GH37
  HJX55_09815 [QJI94903.1]
  HJX55_01255 (TreF) [QJI93326.1]
GH42
  HJX55_23715 [QJI97437.1]
  HJX55_19785 [QJI96715.1]
GH43
  HJX55_08715 [QJI94710.1]
  HJX55_21700 [QJI97064.1]
GH43+CBM91
  HJX55_03550 [QJI93762.1]
  HJX55_23140 [QJI97329.1]
GH53
  HJX55_19790 [QJI96716.1]
GH77
  HJX55_01675 (MalQ) [QJI93407.1]
GH78
  HJX55_12690 [QJI95420.1]
  HJX55_12350 [QJI95358.1]
GH102
  HJX55_04880 (MltA) [QJI94008.1]
GH103
  HJX55_05605 (MltB) [QJI94148.1]
GH104
  HJX55_07210 [QJI97958.1]
GH105
  HJX55_09350 [QJI94817.1]
GH186
  HJX55_16400 (MdoG) [QJI96098.1]
  HJX55_12040 [QJI95300.1]
GHnc
  HJX55_00910 [QJI93265.1]
  HJX55_28820 [QJI98593.1]
  HJX55_26675 [QJI98223.1]
  HJX55_15175 [QJI95870.1]
  HJX55_16230 (YceG) [QJI96068.1]
GT2
  HJX55_00700 [QJI93226.1]
  HJX55_08795 [QJI94725.1]
  HJX55_08710 [QJI94709.1]
  HJX55_00775 [QJI93241.1]
  HJX55_00710 [QJI93228.1]
  HJX55_08705 [QJI94708.1]
  HJX55_08785 [QJI94723.1]
  HJX55_08805 [QJI94727.1]
  HJX55_01370 (ArnC) [QJI93349.1]
  HJX55_24205 (PgaC) [QJI97523.1]
  HJX55_16395 (MdoH) [QJI96097.1]
  HJX55_01180 (BcsA) [QJI97906.1]
  HJX55_20795 [QJI96908.1]
GT4
  HJX55_00720 [QJI93230.1]
  HJX55_08790 [QJI94724.1]
  HJX55_00715 [QJI93229.1]
  HJX55_08720 [QJI94711.1]
  HJX55_20805 [QJI96910.1]
  HJX55_16745 [QJI96159.1]
  HJX55_20800 [QJI96909.1]
GT5
  HJX55_01625 (GlgA) [QJI93397.1]
  HJX55_28205 (GlgA) [QJI98498.1]
GT9
  HJX55_00735 [QJI93233.1]
  HJX55_00750 (RfaC) [QJI93236.1]
  HJX55_00755 (RfaF) [QJI93237.1]
  HJX55_00725 (RfaQ) [QJI93231.1]
  HJX55_15770 [QJI98056.1]
GT14
  HJX55_08725 [QJI94712.1]
GT19
  HJX55_21265 (LpxB) [QJI96987.1]
GT20
  HJX55_09335 (OtsA) [QJI94814.1]
GT26
  HJX55_25345 (RffM) [QJI97725.1]
GT28
  HJX55_21800 (MurG) [QJI97084.1]
GT30
  HJX55_00705 (WaaA) [QJI93227.1]
GT35
  HJX55_01670 (MalP) [QJI93406.1]
  HJX55_01630 (GlgP) [QJI93398.1]
  HJX55_28200 (GlgP) [QJI98497.1]
GT51
  HJX55_02510 (MtgA) [QJI93568.1]
  HJX55_06505 (PbpC) [QJI94307.1]
  HJX55_01770 (MrcA) [QJI93426.1]
  HJX55_21420 (MrcB) [QJI97017.1]
GT56
  HJX55_25355 [QJI97727.1]
GT73
  HJX55_00745 [QJI93235.1]
GT83
  HJX55_01385 (ArnT) [QJI93352.1]
GT111+GT8
  HJX55_08775 [QJI94721.1]
GT119
  HJX55_21805 (FtsW) [QJI97085.1]
  HJX55_18505 (MrdB) [QJI96471.1]
GT120
  HJX55_25350 (WzyE) [QJI97726.1]
GT121
  HJX55_00740 [QJI93234.1]
GT124
  HJX55_08700 [QJI94707.1]
GTnc
  HJX55_08730 [QJI94713.1]
PL22
  HJX55_04330 [QJI93904.1]
CE4
  HJX55_12905 (PuuE) [QJI95459.1]
CE4+GH153
  HJX55_24200 (PgaB) [QJI97522.1]
CE8
  HJX55_17825 [QJI96361.1]
CE9
  HJX55_18345 (NagA) [QJI96448.1]
CE11
  HJX55_21770 (LpxC) [QJI97078.1]
CBM34+GH13
  HJX55_20245 (MalZ) [QJI96806.1]
CBM41+CBM48+GH13
  HJX55_21440 (PulA) [QJI97020.1]
CBM48+GH13
  HJX55_01610 (GlgB) [QJI93394.1]
  HJX55_01615 (GlgX) [QJI93395.1]
  HJX55_28215 (GlgB) [QJI98500.1]
CBM50
  HJX55_05205 (NlpD) [QJI94069.1]
  HJX55_09440 (MepM) [QJI94835.1]
  HJX55_13235 (LysM) [QJI95520.1]
  HJX55_04065 [QJI93857.1]
CBM50+GH23
  HJX55_10355 [QJI94999.1]